L-tryptophan degradation via kynurenine pathway in Streptomyces toyocaensis

Class: Amino-acid degradation. Proteins placed by automatic annotation (unreviewed entries).

Sub-pathway: L-kynurenine from L-tryptophan
Step 1 of 2: tryptophan 2,3-dioxygenase (EC 1.13.11.11). Genes: kynA (BU52_14765, A0A081XS05)
  L-tryptophan + O2 = N-formyl-L-kynurenine [RHEA:24536]
